Organism: Marinomonas aquimarina. Proteins placed by automatic annotation (unreviewed entries).

Sub-pathway: 3-deoxy-D-manno-octulosonate from D-ribulose 5-phosphate
Step 2 of 3: 3-deoxy-8-phosphooctulonate synthase (EC 2.5.1.55). Genes: kdsA_1 (MAQ5080_02249, A0A1A8TI18), kdsA_2 (MAQ5080_02876, A0A1A8TKR0)
  D-arabinose 5-phosphate + phosphoenolpyruvate + H2O = 3-deoxy-alpha-D-manno-2-octulosonate-8-phosphate + phosphate [RHEA:14053]

Pathway: 3-deoxy-D-manno-octulosonate biosynthesis (carbohydrate biosynthesis) in Marinomonas aquimarina.
